One subsystem of AGORA2 Klebsiella michiganensis M1, a genome-scale metabolic model of Klebsiella michiganensis M1, version 2.01: 22 reactions and 30 genes.
Reactions are grouped by the subsystem they have in other AGORA2 strains.

1. 3-hydroxycinnamate hydroxylase, EC 1.14.13.-
   3-hydroxycinnamic acid + proton + Nicotinamide adenine dinucleotide - reduced + O2 -> 2,3-dihydroxicinnamic acid + Water + Nicotinamide adenine dinucleotide  (cytoplasm)
   Genes: Klebsiella_michiganensis_M1__.RAST.CDS.4304
   MetaNetX MNXR156

2. 3-(3-hydroxy-phenyl)propionate hydroxylase, EC 1.14.13.-
   3-(3-hydroxy-phenyl)propionate + proton + Nicotinamide adenine dinucleotide - reduced + O2 -> 3-(2,3-Dihydroxyphenyl)propanoate + Water + Nicotinamide adenine dinucleotide  (cytoplasm)
   Genes: Klebsiella_michiganensis_M1__.RAST.CDS.4304
   MetaNetX MNXR162

3. 3-deoxy-D-arabino-heptulosonate 7-phosphate synthetase, EC 4.1.2.15
   D-Erythrose 4-phosphate + Water + Phosphoenolpyruvate -> 2-Dehydro-3-deoxy-D-arabino-heptonate 7-phosphate + hydrogenphosphate  (cytoplasm)
   Genes: unknown genes and (Klebsiella_michiganensis_M1__.RAST.CDS.2743 or Klebsiella_michiganensis_M1__.RAST.CDS.4339 or Klebsiella_michiganensis_M1__.RAST.CDS.5298)
   MetaNetX MNXR1486

4. 3-dehydroquinate synthase, EC 4.2.3.4
   2-Dehydro-3-deoxy-D-arabino-heptonate 7-phosphate -> 3-Dehydroquinate + hydrogenphosphate  (cytoplasm)
   Genes: Klebsiella_michiganensis_M1__.RAST.CDS.648
   MetaNetX MNXR1594

5. 3-dehydroquinate dehydratase, irreversible, EC 4.2.1.10
   3-Dehydroquinate -> 3-Dehydroshikimate + Water  (cytoplasm)
   Genes: Klebsiella_michiganensis_M1__.RAST.CDS.1938
   MetaNetX MNXR55233

6. shikimate dehydrogenase, EC 1.1.1.25
   3-Dehydroshikimate + proton + Nicotinamide adenine dinucleotide phosphate - reduced <-> Nicotinamide adenine dinucleotide phosphate + Shikimate  (cytoplasm)
   Genes: Klebsiella_michiganensis_M1__.RAST.CDS.2322 or Klebsiella_michiganensis_M1__.RAST.CDS.562 or Klebsiella_michiganensis_M1__.RAST.CDS.4310 or Klebsiella_michiganensis_M1__.RAST.CDS.1940 or Klebsiella_michiganensis_M1__.RAST.CDS.1367
   MetaNetX MNXR55917

7. shikimate kinase, EC 2.7.1.71
   ATP + Shikimate -> ADP + proton + Shikimate 5-phosphate  (cytoplasm)
   Genes: Klebsiella_michiganensis_M1__.RAST.CDS.649 or Klebsiella_michiganensis_M1__.RAST.CDS.2266
   MetaNetX MNXR4842

8. 3-phosphoshikimate 1-carboxyvinyltransferase, EC 2.5.1.19
   Phosphoenolpyruvate + Shikimate 5-phosphate <-> 5-O-(1-Carboxyvinyl)-3-phosphoshikimate + hydrogenphosphate  (cytoplasm)
   Genes: Klebsiella_michiganensis_M1__.RAST.CDS.2940
   MetaNetX MNXR4464

9. chorismate synthase, EC 4.2.3.5
   5-O-(1-Carboxyvinyl)-3-phosphoshikimate -> chorismate + hydrogenphosphate  (cytoplasm)
   Genes: Klebsiella_michiganensis_M1__.RAST.CDS.5083
   MetaNetX MNXR1160

10. chorismate mutase, EC 5.4.99.5
   chorismate -> Prephenate  (cytoplasm)
   Genes: Klebsiella_michiganensis_M1__.RAST.CDS.3462
   MetaNetX MNXR1159

11. L-arogenate:2-oxoglutarate aminotransferase, EC 2.6.1.57
   L-Arogenate + Oxaloacetate <-> L-aspartate + Prephenate  (cytoplasm)
   Genes: Klebsiella_michiganensis_M1__.RAST.CDS.1414
   MetaNetX MNXR8691

12. prephenate dehydratase, EC 4.2.1.51
   proton + Prephenate -> Carbon dioxide + Water + keto-phenylpyruvate  (cytoplasm)
   Genes: Klebsiella_michiganensis_M1__.RAST.CDS.5295 or Klebsiella_michiganensis_M1__.RAST.CDS.5410
   MetaNetX MNXR4404

13. Phenylalanine Transaminase, EC 2.6.1.1, 2.6.1.42, 2.6.1.5, 2.6.1.57, 2.6.1.58, 2.6.1.9
   2-Oxoglutarate + L-phenylalanine <-> L-glutamate + keto-phenylpyruvate  (cytoplasm)
   Genes: Klebsiella_michiganensis_M1__.RAST.CDS.1414 or (Klebsiella_michiganensis_M1__.RAST.CDS.4738 and unknown gene)
   Rhea 25155; KEGG R00694; MetaNetX MNXR102631

14. Phenylpyruvate:Oxygen Oxidoreductase (Hydroxylating, Decarboxylating), EC 1.13.11.27
   O2 + keto-phenylpyruvate -> 2-Hydroxyphenylacetate + Carbon dioxide  (cytoplasm)
   Genes: Klebsiella_michiganensis_M1__.RAST.CDS.4312 or Klebsiella_michiganensis_M1__.RAST.CDS.1936 or Klebsiella_michiganensis_M1__.RAST.CDS.4311
   Rhea 31110; KEGG R01372; MetaNetX MNXR103126

15. 2-hydroxy-6-ketonona-2,4-dienedioic acid hydrolase, EC 3.7.1.-
   Water + 2-Hydroxy-6-oxonona-2,4-diene-1,9-dioate -> proton + 2-Oxopent-4-enoate + Succinate  (cytoplasm)
   Genes: Klebsiella_michiganensis_M1__.RAST.CDS.4302
   MetaNetX MNXR71753

16. 2-oxopent-4-enoate hydratase, EC 4.2.1.80
   Water + 2-Oxopent-4-enoate -> 4-Hydroxy-2-oxopentanoate  (cytoplasm)
   Genes: Klebsiella_michiganensis_M1__.RAST.CDS.4301
   MetaNetX MNXR69594

17. 4-hydroxy-2-oxopentanoate aldolase, EC 4.1.3.39
   4-Hydroxy-2-oxopentanoate -> Acetaldehyde + Pyruvate  (cytoplasm)
   Genes: Klebsiella_michiganensis_M1__.RAST.CDS.4299
   MetaNetX MNXR2997

18. 2-hydroxy-6-ketononotrienedioate hydrolase, EC 3.7.1.14
   Water + 2-hydroxy-6-ketononatrienedioate -> Fumarate + proton + 2-Oxopent-4-enoate  (cytoplasm)
   Genes: Klebsiella_michiganensis_M1__.RAST.CDS.4302
   MetaNetX MNXR79300

19. Melilotate 3-monooxygenase, EC 1.14.13.4
   proton + Melilotate + Nicotinamide adenine dinucleotide - reduced + O2 -> 3-(2,3-Dihydroxyphenyl)propanoate + Water + Nicotinamide adenine dinucleotide  (cytoplasm)
   Genes: Klebsiella_michiganensis_M1__.RAST.CDS.4304
   MetaNetX MNXR7422

20. Quinate:pyrroloquinoline-quinone 5-oxidoreductase, EC 1.1.99.25
   Pyrroloquinoline-quinone + Quinate -> 3-Dehydroquinate + Reduced pyrroloquinoline-quinone  (cytoplasm)
   Genes: Klebsiella_michiganensis_M1__.RAST.CDS.4221 or Klebsiella_michiganensis_M1__.RAST.CDS.3657
   MetaNetX MNXR84091

21. Phenylacetaldehyde:NAD+ Oxidoreductase Phenylalanine Metabolism Styrene Degradation, EC 1.2.1.5
   Water + Nicotinamide adenine dinucleotide + phenylacetaldehyde -> 2 proton + Nicotinamide adenine dinucleotide - reduced + phenylacetate  (cytoplasm)
   Genes: Klebsiella_michiganensis_M1__.RAST.CDS.3570
   MetaNetX MNXR652

22. Phenylacetate Coenzyme A Ligase, EC 6.2.1.30
   ATP + Coenzyme A + phenylacetate -> AMP + phenylacetyl-CoA(4-) + Diphosphate  (cytoplasm)
   Genes: Klebsiella_michiganensis_M1__.RAST.CDS.3628
   Rhea 20959; KEGG R02539; MetaNetX MNXR102315

Subsystem: Phenylalanine metabolism